One carbon pool by folate - Thermococcus camini
KEGG pathway tcq00670
Organism: Thermococcus camini (Prokaryotes > Archaea > Methanobacteriota > Thermococcus)
Genes are placed on KEGG's reference pathway by orthology. The organism may not use every step.
Class: Metabolism > Metabolism of cofactors and vitamins

Methionine degradation (module M00035, partly present)
Step 1: L-Methionine => S-Adenosyl-L-methionine. Orthophosphate + Diphosphate + S-Adenosyl-L-methionine <=> ATP + L-Methionine + H2O (R00177, EC 2.5.1.6). Catalysed by S-adenosylmethionine synthetase: mat (TIRI35C_0937).
Step 2: S-Adenosyl-L-methionine => S-Adenosyl-L-homocysteine. Reaction R04858. No gene is listed for this step.
Step 3: S-Adenosyl-L-homocysteine => L-Homocysteine. S-Adenosyl-L-homocysteine + H2O <=> Adenosine + L-Homocysteine (R00192, EC 3.13.2.1). Catalysed by adenosylhomocysteinase: ahcY (TIRI35C_1639).
Step 4: L-Serine + L-Homocysteine => L-Cystathionine. Reaction R01290. No gene is listed for this step.

Further reactions
Tetrahydrofolate <=> 5,10-Methylenetetrahydrofolate. 5,10-Methylenetetrahydrofolate + Glycine + H2O <=> Tetrahydrofolate + L-Serine (R00945, EC 2.1.2.1). Catalysed by glycine hydroxymethyltransferase: glyA (TIRI35C_1230).
Tetrahydrofolate <=> 5,10-Methylenetetrahydrofolate. [Protein]-S8-aminomethyldihydrolipoyllysine + Tetrahydrofolate <=> Dihydrolipoylprotein + 5,10-Methylenetetrahydrofolate + Ammonia (R04125, EC 2.1.2.10). Catalysed by glycine cleavage system T protein (aminomethyltransferase): gcvT (TIRI35C_1982).
5,10-Methylenetetrahydrofolate <=> Tetrahydrofolate. 5,10-Methylenetetrahydrofolate + dUMP + NADPH + H+ <=> Tetrahydrofolate + dTMP + NADP+ (R06613, EC 2.1.1.148). Catalysed by thymidylate synthase (FAD): thyX (TIRI35C_0808).
5,10-Methenyltetrahydrofolate => Folinic acid. Folinic acid <=> 5,10-Methenyltetrahydrofolate + H2O (R02300, EC 2.1.2.10). Catalysed by glycine cleavage system T protein (aminomethyltransferase): gcvT.

Other genes on the map
gcvH (TIRI35C_1726): glycine cleavage complex lipoylprotein [K02437]
